# Nitrotoluene degradation - Pontivivens ytuae
KEGG pathway poz00633
Organism: Pontivivens ytuae (Prokaryotes > Bacteria > Alphaproteobacteria > Pontivivens)
Derived from the reference map by orthology, which does not show that the pathway is active here.
Class: Metabolism > Xenobiotics biodegradation and metabolism

Reactions:
  Trinitrotoluene => 4-Hydroxylamino-2,6-dinitrotoluene. Trinitrotoluene + 2 NADPH + 2 H+ <=> 4-Hydroxylamino-2,6-dinitrotoluene + 2 NADP+ + H2O (R08014, EC 1.-.-.-). Catalysed by N-ethylmaleimide reductase: I0K15_06485.
  Trinitrotoluene => 4-Hydroxylamino-2,6-dinitrotoluene. Trinitrotoluene + 2 NADH + 2 H+ <=> 4-Hydroxylamino-2,6-dinitrotoluene + 2 NAD+ + H2O (R08017, EC 1.-.-.-). Catalysed by N-ethylmaleimide reductase: I0K15_06485.
  Trinitrotoluene => 2-Hydroxylamino-4,6-dinitrotoluene. Trinitrotoluene + 2 NADH + 2 H+ <=> 2-Hydroxylamino-4,6-dinitrotoluene + 2 NAD+ + H2O (R08042, EC 1.-.-.-). Catalysed by N-ethylmaleimide reductase: I0K15_06485.
